Organism: Coffea canephora
Source: PlantRegMap
Method: promoter scan with the factor's binding motif, no further support

Genes with the motif in their promoter (771):
Cc00_g00200, Cc00_g00530, Cc00_g01180, Cc00_g01430, Cc00_g01440, Cc00_g02770, Cc00_g03620, Cc00_g04710, Cc00_g05090, Cc00_g05320, Cc00_g06730, Cc00_g06740, Cc00_g07550, Cc00_g07640, Cc00_g08730, Cc00_g09240, Cc00_g09330, Cc00_g09540, Cc00_g09630, Cc00_g09700, Cc00_g10360, Cc00_g10400, Cc00_g10810, Cc00_g11160, Cc00_g11320,
Cc00_g11790, Cc00_g12280, Cc00_g13060, Cc00_g13690, Cc00_g13760, Cc00_g14530, Cc00_g14580, Cc00_g14640, Cc00_g14780, Cc00_g15080, Cc00_g15950, Cc00_g16620, Cc00_g16630, Cc00_g16960, Cc00_g17040, Cc00_g17380, Cc00_g17620, Cc00_g17860, Cc00_g17960, Cc00_g18040, Cc00_g19250, Cc00_g19740, Cc00_g20690, Cc00_g20750, Cc00_g21080,
Cc00_g21940, Cc00_g22180, Cc00_g22320, Cc00_g23360, Cc00_g23500, Cc00_g23720, Cc00_g23770, Cc00_g24120, Cc00_g24190, Cc00_g24200, Cc00_g24600, Cc00_g24720, Cc00_g24770, Cc00_g25200, Cc00_g25570, Cc00_g25910, Cc00_g26090, Cc00_g26310, Cc00_g27320, Cc00_g27900, Cc00_g27930, Cc00_g28140, Cc00_g28190, Cc00_g28350, Cc00_g28380,
Cc00_g28460, Cc00_g29910, Cc00_g30060, Cc00_g30120, Cc00_g30270, Cc00_g30400, Cc00_g30450, Cc00_g30590, Cc00_g31190, Cc00_g31430, Cc00_g31880, Cc00_g32030, Cc00_g32130, Cc00_g33130, Cc00_g33540, Cc00_g33760, Cc00_g33770, Cc01_g00340, Cc01_g00450, Cc01_g00480, Cc01_g01620, Cc01_g02160, Cc01_g03010, Cc01_g03610, Cc01_g04250,
Cc01_g04420, Cc01_g05600, Cc01_g05610, Cc01_g05920, Cc01_g06600, Cc01_g07070, Cc01_g07580, Cc01_g08380, Cc01_g08540, Cc01_g09560, Cc01_g09630, Cc01_g09690, Cc01_g09940, Cc01_g10200, Cc01_g10260, Cc01_g11180, Cc01_g11230, Cc01_g11780, Cc01_g11940, Cc01_g12000, Cc01_g12180, Cc01_g12190, Cc01_g12820, Cc01_g13510, Cc01_g14040,
Cc01_g14230, Cc01_g14350, Cc01_g14450, Cc01_g14490, Cc01_g14760, Cc01_g14830, Cc01_g15700, Cc01_g15790, Cc01_g16990, Cc01_g17210, Cc01_g17450, Cc01_g17570, Cc01_g17620, Cc01_g17680, Cc01_g18390, Cc01_g19060, Cc01_g19480, Cc01_g19570, Cc01_g19890, Cc01_g20010, Cc01_g20840, Cc01_g21170, Cc01_g21770, Cc02_g00260, Cc02_g00370,
Cc02_g00520, Cc02_g00740, Cc02_g01100, Cc02_g01470, Cc02_g01510, Cc02_g01840, Cc02_g01870, Cc02_g01900, Cc02_g02020, Cc02_g02370, Cc02_g03100, Cc02_g03180, Cc02_g03500, Cc02_g03510, Cc02_g03560, Cc02_g03870, Cc02_g04420, Cc02_g04490, Cc02_g04500, Cc02_g04690, Cc02_g04970, Cc02_g05000, Cc02_g05210, Cc02_g05340, Cc02_g05380,
Cc02_g05660, Cc02_g05960, Cc02_g06040, Cc02_g06060, Cc02_g06110, Cc02_g06930, Cc02_g07540, Cc02_g07820, Cc02_g08760, Cc02_g09050, Cc02_g09170, Cc02_g09470, Cc02_g10700, Cc02_g10800, Cc02_g11400, Cc02_g11550, Cc02_g11900, Cc02_g12170, Cc02_g13230, Cc02_g13480, Cc02_g13830, Cc02_g13890, Cc02_g14900, Cc02_g14920, Cc02_g14960,
Cc02_g15110, Cc02_g15140, Cc02_g15200, Cc02_g15600, Cc02_g15780, Cc02_g16940, Cc02_g17110, Cc02_g17600, Cc02_g17970, Cc02_g19170, Cc02_g19380, Cc02_g19420, Cc02_g19730, Cc02_g19840, Cc02_g20230, Cc02_g20380, Cc02_g21180, Cc02_g21220, Cc02_g21320, Cc02_g21360, Cc02_g21560, Cc02_g21610, Cc02_g22760, Cc02_g22990, Cc02_g23710,
Cc02_g23830, Cc02_g24080, Cc02_g24360, Cc02_g24430, Cc02_g24650, Cc02_g24830, Cc02_g24840, Cc02_g24880, Cc02_g25240, Cc02_g25250, Cc02_g26030, Cc02_g26080, Cc02_g26130, Cc02_g26150, Cc02_g26650, Cc02_g26890, Cc02_g27590, Cc02_g27940, Cc02_g28030, Cc02_g28040, Cc02_g28360, Cc02_g28460, Cc02_g28500, Cc02_g29140, Cc02_g29350,
Cc02_g29510, Cc02_g30230, Cc02_g30830, Cc02_g31290, Cc02_g32000, Cc02_g32190, Cc02_g33750, Cc02_g33970, Cc02_g34800, Cc02_g35400, Cc02_g35460, Cc02_g35470, Cc02_g35870, Cc02_g36070, Cc02_g36510, Cc02_g36560, Cc02_g38030, Cc02_g38380, Cc02_g38540, Cc02_g38560, Cc02_g38570, Cc02_g39500, Cc03_g00290, Cc03_g00460, Cc03_g00890,
Cc03_g00910, Cc03_g01190, Cc03_g01220, Cc03_g01640, Cc03_g02140, Cc03_g02520, Cc03_g02820, Cc03_g02830, Cc03_g03360, Cc03_g03390, Cc03_g03560, Cc03_g03700, Cc03_g05980, Cc03_g06280, Cc03_g07390, Cc03_g07570, Cc03_g07940, Cc03_g08030, Cc03_g08260, Cc03_g09700, Cc03_g09830, Cc03_g09860, Cc03_g09920, Cc03_g10280, Cc03_g10400,
Cc03_g10970, Cc03_g11940, Cc03_g12770, Cc03_g12890, Cc03_g12990, Cc03_g13080, Cc03_g13450, Cc03_g13520, Cc03_g14070, Cc03_g14410, Cc03_g14540, Cc03_g15330, Cc03_g15460, Cc03_g15530, Cc03_g15540, Cc03_g15980, Cc03_g16150, Cc04_g00140, Cc04_g00620, Cc04_g01200, Cc04_g01530, Cc04_g02390, Cc04_g02980, Cc04_g03460, Cc04_g03490,
Cc04_g03940, Cc04_g04820, Cc04_g04850, Cc04_g04990, Cc04_g05020, Cc04_g05100, Cc04_g05220, Cc04_g05510, Cc04_g05610, Cc04_g05680, Cc04_g06120, Cc04_g06170, Cc04_g07550, Cc04_g08060, Cc04_g08070, Cc04_g08080, Cc04_g08480, Cc04_g08570, Cc04_g08700, Cc04_g09000, Cc04_g09450, Cc04_g09610, Cc04_g09840, Cc04_g10070, Cc04_g10180,
Cc04_g10460, Cc04_g10470, Cc04_g10550, Cc04_g10900, Cc04_g11010, Cc04_g11500, Cc04_g11550, Cc04_g12040, Cc04_g12260, Cc04_g12470, Cc04_g13010, Cc04_g13710, Cc04_g14550, Cc04_g14650, Cc04_g15090, Cc04_g15190, Cc04_g16350, Cc04_g16510, Cc04_g16830, Cc04_g17160, Cc04_g17210, Cc05_g00480, Cc05_g00820, Cc05_g01290, Cc05_g01380,
Cc05_g01440, Cc05_g02390, Cc05_g02630, Cc05_g03070, Cc05_g03110, Cc05_g04290, Cc05_g05060, Cc05_g05540, Cc05_g05660, Cc05_g05890, Cc05_g05950, Cc05_g06340, Cc05_g07540, Cc05_g07710, Cc05_g07880, Cc05_g07990, Cc05_g08060, Cc05_g08080, Cc05_g08360, Cc05_g08500, Cc05_g09260, Cc05_g09440, Cc05_g09680, Cc05_g10010, Cc05_g10020,
Cc05_g10210, Cc05_g10940, Cc05_g10970, Cc05_g11040, Cc05_g11450, Cc05_g11490, Cc05_g12080, Cc05_g12560, Cc05_g12810, Cc05_g13520, Cc05_g14320, Cc05_g14480, Cc05_g14490, Cc05_g14940, Cc05_g15350, Cc05_g15360, Cc05_g15690, Cc05_g16050, Cc05_g16090, Cc05_g16290, Cc05_g16490, Cc06_g00430, Cc06_g00470, Cc06_g01190, Cc06_g01200,
Cc06_g01480, Cc06_g01840, Cc06_g01860, Cc06_g01950, Cc06_g02010, Cc06_g02290, Cc06_g02930, Cc06_g02940, Cc06_g03160, Cc06_g03330, Cc06_g04110, Cc06_g04710, Cc06_g05430, Cc06_g05640, Cc06_g05700, Cc06_g06300, Cc06_g06620, Cc06_g06640, Cc06_g06770, Cc06_g06980, Cc06_g07130, Cc06_g07260, Cc06_g07320, Cc06_g07760, Cc06_g07780,
Cc06_g08040, Cc06_g08170, Cc06_g08300, Cc06_g08720, Cc06_g08860, Cc06_g09180, Cc06_g09660, Cc06_g09690, Cc06_g10310, Cc06_g10330, Cc06_g10410, Cc06_g11170, Cc06_g11460, Cc06_g12020, Cc06_g12270, Cc06_g12520, Cc06_g12980, Cc06_g12990, Cc06_g13040, Cc06_g13140, Cc06_g13300, Cc06_g13700, Cc06_g13730, Cc06_g13900, Cc06_g14290,
Cc06_g14760, Cc06_g14880, Cc06_g16120, Cc06_g16230, Cc06_g16830, Cc06_g16980, Cc06_g17670, Cc06_g18880, Cc06_g18890, Cc06_g19140, Cc06_g19440, Cc06_g19490, Cc06_g19540, Cc06_g19890, Cc06_g20220, Cc06_g20380, Cc06_g20540, Cc06_g20600, Cc06_g20730, Cc06_g20740, Cc06_g21020, Cc06_g21390, Cc06_g21750, Cc06_g22760, Cc06_g22940,
Cc06_g23190, Cc06_g23610, Cc06_g23820, Cc07_g00280, Cc07_g00520, Cc07_g00790, Cc07_g00950, Cc07_g01160, Cc07_g01180, Cc07_g01540, Cc07_g01800, Cc07_g01860, Cc07_g02040, Cc07_g02380, Cc07_g02590, Cc07_g02720, Cc07_g02950, Cc07_g02960, Cc07_g03030, Cc07_g03910, Cc07_g04260, Cc07_g04590, Cc07_g04820, Cc07_g04900, Cc07_g05770,
Cc07_g05790, Cc07_g06120, Cc07_g06240, Cc07_g06460, Cc07_g07150, Cc07_g07380, Cc07_g07490, Cc07_g07690, Cc07_g07960, Cc07_g08070, Cc07_g08140, Cc07_g08670, Cc07_g08740, Cc07_g09030, Cc07_g09050, Cc07_g09170, Cc07_g09180, Cc07_g09530, Cc07_g09620, Cc07_g09890, Cc07_g10500, Cc07_g10780, Cc07_g10950, Cc07_g11300, Cc07_g11850,
Cc07_g12050, Cc07_g12180, Cc07_g12430, Cc07_g12770, Cc07_g13300, Cc07_g13410, Cc07_g13510, Cc07_g13530, Cc07_g13810, Cc07_g14780, Cc07_g14810, Cc07_g14980, Cc07_g15030, Cc07_g15310, Cc07_g15530, Cc07_g15830, Cc07_g16330, Cc07_g16980, Cc07_g16990, Cc07_g17560, Cc07_g17620, Cc07_g17720, Cc07_g17740, Cc07_g17760, Cc07_g18080,
Cc07_g18200, Cc07_g18450, Cc07_g18650, Cc07_g18960, Cc07_g19320, Cc07_g19980, Cc07_g20150, Cc07_g20380, Cc07_g21060, Cc07_g21170, Cc08_g00020, Cc08_g00310, Cc08_g00410, Cc08_g00550, Cc08_g00880, Cc08_g02100, Cc08_g02330, Cc08_g02840, Cc08_g02950, Cc08_g04330, Cc08_g04900, Cc08_g05600, Cc08_g05790, Cc08_g06010, Cc08_g06020,
Cc08_g06430, Cc08_g06510, Cc08_g06620, Cc08_g06850, Cc08_g07050, Cc08_g07210, Cc08_g08360, Cc08_g08400, Cc08_g08950, Cc08_g09060, Cc08_g09440, Cc08_g09700, Cc08_g09940, Cc08_g10170, Cc08_g10200, Cc08_g10330, Cc08_g10340, Cc08_g10600, Cc08_g11760, Cc08_g11890, Cc08_g12050, Cc08_g12130, Cc08_g12180, Cc08_g12270, Cc08_g13160,
Cc08_g13680, Cc08_g14470, Cc08_g15450, Cc08_g15520, Cc08_g15820, Cc08_g16100, Cc08_g16110, Cc08_g16130, Cc08_g16360, Cc08_g16390, Cc08_g16430, Cc08_g16780, Cc08_g16990, Cc09_g00110, Cc09_g00140, Cc09_g00900, Cc09_g01020, Cc09_g01580, Cc09_g01860, Cc09_g02170, Cc09_g03220, Cc09_g03490, Cc09_g03500, Cc09_g03600, Cc09_g03700,
Cc09_g03790, Cc09_g03800, Cc09_g04230, Cc09_g04850, Cc09_g05040, Cc09_g05180, Cc09_g05640, Cc09_g05680, Cc09_g06180, Cc09_g06770, Cc09_g07260, Cc09_g07360, Cc09_g07900, Cc09_g08040, Cc09_g08230, Cc09_g08510, Cc09_g08620, Cc09_g08880, Cc09_g08910, Cc09_g09020, Cc09_g09530, Cc09_g10400, Cc09_g10660, Cc09_g10840, Cc09_g10880,
Cc10_g00120, Cc10_g00340, Cc10_g00550, Cc10_g00760, Cc10_g00920, Cc10_g01770, Cc10_g02240, Cc10_g02910, Cc10_g02980, Cc10_g03340, Cc10_g03800, Cc10_g03950, Cc10_g03990, Cc10_g04560, Cc10_g04700, Cc10_g05210, Cc10_g05690, Cc10_g05840, Cc10_g05930, Cc10_g06040, Cc10_g06070, Cc10_g06320, Cc10_g07400, Cc10_g07550, Cc10_g07700,
Cc10_g08350, Cc10_g08800, Cc10_g09610, Cc10_g09900, Cc10_g09960, Cc10_g10000, Cc10_g10160, Cc10_g10860, Cc10_g11420, Cc10_g11560, Cc10_g12490, Cc10_g12570, Cc10_g13120, Cc10_g13510, Cc10_g13640, Cc10_g13770, Cc10_g14230, Cc10_g15380, Cc10_g15570, Cc10_g15650, Cc10_g15970, Cc10_g16010, Cc10_g16250, Cc10_g16280, Cc11_g01080,
Cc11_g01730, Cc11_g01850, Cc11_g02650, Cc11_g03010, Cc11_g03050, Cc11_g04730, Cc11_g04940, Cc11_g05620, Cc11_g05730, Cc11_g05940, Cc11_g06440, Cc11_g06450, Cc11_g07140, Cc11_g07940, Cc11_g08420, Cc11_g08550, Cc11_g08860, Cc11_g09180, Cc11_g10000, Cc11_g10070, Cc11_g10110, Cc11_g10130, Cc11_g11690, Cc11_g11980, Cc11_g12160,
Cc11_g13080, Cc11_g13330, Cc11_g13420, Cc11_g13640, Cc11_g13960, Cc11_g14020, Cc11_g14790, Cc11_g14890, Cc11_g14900, Cc11_g14920, Cc11_g14940, Cc11_g15810, Cc11_g15900, Cc11_g15950, Cc11_g15990, Cc11_g16090, Cc11_g16190, Cc11_g16360, Cc11_g16650, Cc11_g16780, Cc11_g17140

Regulon: Cc10_g05650 targets
